Organism: Oryza alta
Source: MapMan bin assignment (PLAZA 5.0)

Genes assigned to this bin (2):
- GWHGAZTO049277
- GWHGAZTO095908

MapMan bin: RNA processing > organelle machinery > RNA modification > C-to-U RNA editing > PPR-type RNA editing factor activities > RNA editing factor (MEF19)
Identifier: 16.11.3.3.4.14
Parent bin: RNA processing > organelle machinery > RNA modification > C-to-U RNA editing > PPR-type RNA editing factor activities
